13616 (GEMsforTrophicLevels): Amino sugar and nucleotide sugar metabolism
Organism: Monodelphis domestica
36 reactions and 32 genes.

1. HMR_3986
   2 chitin-component + H2O => chitobiose  (extracellular)
   Genes: CHIT1 or ENSMODG00000001467
   Evidence: PMID 17267599

2. HMR_3988, EC 3.2.1.52
   chitobiose + H2O => 2 N-acetylglucosamine  (lysosome)
   Genes: HEXA or HEXB or HEXD
   Evidence: PMID 10481922, 2423070, 6219664, 758959

3. UDP-D-Glucuronate Carboxy-Lyase (UDP-D-Xylose-Forming), EC 4.1.1.35
   H+ + UDP-glucuronate => CO2 + UDP-xylose  (endoplasmic reticulum)
   Genes: UXS1
   Evidence: PMID 11877387

4. HMR_4494, EC 2.7.1.1
   ATP + glucosamine => ADP + glucosamine-6-phosphate + H+  (cytosol)
   Genes: HK3 or HK1 or LOC100015984 or HK2 or GCK
   Evidence: PMID 16906315, 7061426, 7150652, 8717435

5. HMR_4299, EC 3.5.99.6
   glucosamine-6-phosphate + H2O => fructose-6-phosphate + H+ + NH3  (cytosol)
   Genes: GNPDA1 or GNPDA2 or ENSMODG00000025078
   Evidence: PMID 10481053, 12965206, 14484386, 7577655

6. HMR_4300, EC 2.6.1.16
   fructose-6-phosphate + glutamine => glucosamine-6-phosphate + glutamate  (cytosol)
   Genes: GFPT2 or GFPT1
   Evidence: PMID 10806197, 1247594

7. HMR_4628, EC 2.3.1.4
   acetyl-CoA + glucosamine-6-phosphate => CoA + H+ + N-acetylglucosamine-6-phosphate  (cytosol)
   Genes: GNPNAT1
   Evidence: PMID 10777580, 13428743, 2390284

8. HMR_4629, EC 3.5.1.25
   H2O + N-acetylglucosamine-6-phosphate => acetate + glucosamine-6-phosphate  (cytosol)
   Genes: AMDHD2

9. HMR_4631, EC 5.4.2.3
   N-acetylglucosamine-6-phosphate => N-acetylglucosamine-1-phosphate  (cytosol)
   Genes: PGM3
   Evidence: PMID 11004509, 1149741

10. HMR_4158, EC 2.7.7.23
   H+ + N-acetylglucosamine-1-phosphate + UTP => PPi + UDP-N-acetylglucosamine  (cytosol)
   Genes: UAP1 or UAP1L1
   Evidence: PMID 6303311

11. HMR_4526, EC 5.1.3.14
   H2O + UDP-N-acetylglucosamine => H+ + N-acetyl-D-mannosamine + UDP  (cytosol)
   Genes: GNE
   Evidence: PMID 10431835, 15748884, 3740419, 4337336, 5063602, 5417402, 9305887, 9305888

12. HMR_4527, EC 5.1.3.8
   N-acetyl-D-mannosamine <=> N-acetylglucosamine  (cytosol)
   Genes: RENBP
   Evidence: PMID 10502668, 11098137, 3977862, 3995085, 6303311, 9990133

13. HMR_4524, EC 2.7.1.59
   ATP + N-acetylglucosamine => ADP + H+ + N-acetylglucosamine-6-phosphate  (cytosol)
   Genes: NAGK
   Evidence: PMID 10824116, 9523722

14. HMR_4528, EC 2.7.1.60
   ATP + N-acetyl-D-mannosamine => ADP + H+ + N-acetylmannosamine-6-phosphate  (cytosol)
   Genes: GNE
   Evidence: PMID 10431835, 6303311

15. HMR_4529, EC 2.5.1.56, 2.5.1.57
   H2O + N-acetylmannosamine-6-phosphate + PEP => N-acetylneuraminate-9-phosphate + Pi  (cytosol)
   Genes: NANS
   Evidence: PMID 10749855, 11886839, 3977862, 6093772

16. HMR_4530, EC 3.1.3.29
   H2O + N-acetylneuraminate-9-phosphate => N-acetylneuraminate + Pi  (cytosol)
   Genes: NANP
   Evidence: PMID 16237198, 6093772, 6651781

17. HMR_4531, EC 1.14.18.2
   H+ + N-acetylneuraminate + NADH + O2 => H2O + NAD+ + neungc  (cytosol)
   Evidence: PMID 11522391, 12192086

18. HMR_4532, EC 2.7.7.43
   CMP-neuNGc + PPi <=> CTP + neungc  (cytosol)
   Genes: CMAS
   Evidence: PMID 1577759, 422125, 4288894, 4803836, 9689047

19. HMR_8377, EC 2.7.7.43
   CTP + N-acetylneuraminate => CMP-N-acetylneuraminate + PPi  (cytosol)
   Genes: CMAS

20. HMR_8373
   N-acetyl-D-mannosamine + pyruvate <=> N-acetylneuraminate  (cytosol)
   Genes: NPL

21. HMR_4525, EC 5.1.3.14
   H2O + UDP-N-acetylglucosamine => H+ + N-acetyl-D-mannosamine + UDP  (endoplasmic reticulum)
   Genes: GNE
   Evidence: PMID 10431835, 15748884, 3740419, 4337336, 5063602, 5417402, 9305887, 9305888

22. HMR_4533, EC 1.14.18.2
   CMP-neuNGc + H2O + NAD+ => CMP-N-acetylneuraminate + H+ + NADH + O2  (cytosol)
   Evidence: PMID 11211935, 2249689, 8112313

23. HMR_4534, EC 1.14.18.2
   CMP-neuNGc + H2O + NADP+ => CMP-N-acetylneuraminate + H+ + NADPH + O2  (cytosol)
   Evidence: PMID 10052592, 1964451, 2249689

24. HMR_4536, EC 2.7.7.43
   CMP-N-acetylneuraminate + PPi <=> CTP + N-acetylneuraminate  (nucleus)
   Genes: CMAS
   Evidence: PMID 6084482, 9689047

25. HMR_7696
   dTTP + glucose-1-phosphate + H+ => dTDP-glucose + PPi  (cytosol)

26. HMR_7697, EC 4.2.1.46
   dTDP-glucose => 4,6-dideoxy-4-oxo-dTDP-D-glucose + H2O  (cytosol)
   Genes: TGDS or ENSMODG00000023680

27. HMR_8674
   4,6-dideoxy-4-oxo-dTDP-D-glucose => dTDP-4-dehydro-6-deoxy-L-mannose  (cytosol)

28. HMR_8675
   dTDP-4-dehydro-6-deoxy-L-mannose + H+ + NADPH => dTDP-6-deoxy-L-mannose + NADP+  (cytosol)

29. HMR_8366
   ATP + N-acetylgalactosamine => ADP + H+ + N-acetylgalactosamine-1-phosphate  (cytosol)

30. HMR_8368
   H+ + N-acetylgalactosamine-1-phosphate + UTP => PPi + UDP-N-acetyl-D-galactosamine  (cytosol)

31. HMR_8367
   ITP + N-acetylgalactosamine => H+ + IDP + N-acetylgalactosamine-1-phosphate  (cytosol)

32. HMR_8371
   H2O + mannose-6-phosphate + PEP => 3-deoxy-D-glycero-D-galacto-2-nonulosonic acid-9-phosphate + Pi  (cytosol)
   Genes: NANS

33. HMR_8372
   3-deoxy-D-glycero-D-galacto-2-nonulosonic acid-9-phosphate + H2O => 3-deoxy-D-glycero-D-galacto-2-nonulosonic acid + Pi  (cytosol)

34. HMR_8375, EC 3.2.1.14
   chitin-component + H2O => N-acetylglucosamine  (cytosol)
   Genes: CHI3L1 or CHIT1 or ENSMODG00000001467 or ENSMODG00000027882

35. HMR_8376, EC 3.2.1.14
   chitin-component + H2O => N-acetylglucosamine  (extracellular)
   Genes: ENSMODG00000001467

36. HMR_8672, EC 4.1.1.35
   H+ + UDP-glucuronate => CO2 + UDP-xylose  (Golgi apparatus)
   Genes: UXS1

Genes: CHIT1, ENSMODG00000001467, HEXA, HEXB, HEXD, UXS1, UAP1, UAP1L1, GNPDA1, GNPDA2, ENSMODG00000025078, GFPT2, GFPT1, HK3, HK1, LOC100015984, HK2, GCK, NAGK, GNE, RENBP, NANS, NANP, CMAS, GNPNAT1, AMDHD2, PGM3, TGDS, ENSMODG00000023680, NPL, CHI3L1, ENSMODG00000027882